Xylan degradation in Streptomyces alkaliphilus

Class: Glycan degradation. Proteins placed by automatic annotation (unreviewed entries).

Other members. Genes: FNQ90_20565 (A0A7W3TGJ4)
